L-lysine biosynthesis via DAP pathway in Brevibacterium iodinum ATCC 49514

Class: Amino-acid biosynthesis. Proteins placed by automatic annotation (unreviewed entries).

Sub-pathway: (S)-tetrahydrodipicolinate from L-aspartate
Step 1 of 4: aspartate kinase (EC 2.7.2.4). Genes: BI49514_02941 (A0A2H1KDG9)
  L-aspartate + ATP = 4-phospho-L-aspartate + ADP [RHEA:23776]
Step 2 of 4: aspartate-semialdehyde dehydrogenase (EC 1.2.1.11). Genes: asd (BI49514_02940, A0A2H1KDP9)
  L-aspartate 4-semialdehyde + phosphate + NADP(+) = 4-phospho-L-aspartate + NADPH + H(+) [RHEA:24284]
Step 3 of 4: 4-hydroxy-tetrahydrodipicolinate synthase (EC 4.3.3.7). Genes: dapA (BI49514_02579, A0A2H1K264)
  L-aspartate 4-semialdehyde + pyruvate = (2S,4S)-4-hydroxy-2,3,4,5-tetrahydrodipicolinate + H2O + H(+) [RHEA:34171]
Step 4 of 4: 4-hydroxy-tetrahydrodipicolinate reductase (EC 1.17.1.8). Genes: dapB (BI49514_02588, A0A2H1K1D7)
  (S)-2,3,4,5-tetrahydrodipicolinate + NAD(+) + H2O = (2S,4S)-4-hydroxy-2,3,4,5-tetrahydrodipicolinate + NADH + H(+) [RHEA:35323]
  (S)-2,3,4,5-tetrahydrodipicolinate + NADP(+) + H2O = (2S,4S)-4-hydroxy-2,3,4,5-tetrahydrodipicolinate + NADPH + H(+) [RHEA:35331]

Sub-pathway: LL-2,6-diaminopimelate from (S)-tetrahydrodipicolinate (succinylase route)
Step 1 of 3: 2,3,4,5-tetrahydropyridine-2,6-dicarboxylate N-succinyltransferase (EC 2.3.1.117). Genes: dapD (BI49514_01059, A0A2H1IKG1)
  (S)-2,3,4,5-tetrahydrodipicolinate + succinyl-CoA + H2O = (S)-2-succinylamino-6-oxoheptanedioate + CoA [RHEA:17325]

Sub-pathway: DL-2,6-diaminopimelate from LL-2,6-diaminopimelate
Step 1 of 1: diaminopimelate epimerase (EC 5.1.1.7). Genes: dapF (BI49514_02559, A0A2H1K0V1)
  (2S,6S)-2,6-diaminopimelate = meso-2,6-diaminopimelate [RHEA:15393]

Sub-pathway: L-lysine from DL-2,6-diaminopimelate
Step 1 of 1: diaminopimelate decarboxylase (EC 4.1.1.20). Genes: lysA (BI49514_01397, A0A2H1IXN7)
  meso-2,6-diaminopimelate + H(+) = L-lysine + CO2 [RHEA:15101]
